# beta-Alanine metabolism - Anopheles coluzzii
KEGG pathway acoz00410
Organism: Anopheles coluzzii (Eukaryotes > Animals > Insects > Diptera)
The steps and any description are KEGG's general ones. This genome's genes are matched to them by orthology.
Class: Metabolism > Metabolism of other amino acids

Malonate semialdehyde pathway, propanoyl-CoA => acetyl-CoA (module M00013, complete in this genome):
1) Propanoyl-CoA <=> Propenoyl-CoA. Electron-transferring flavoprotein + Propanoyl-CoA <=> Reduced electron-transferring flavoprotein + Propenoyl-CoA (R04432, EC 1.3.8.1). Catalysed by butyryl-CoA dehydrogenase: 120956385, Arc42 (120950349). Alternatively: Propanoyl-CoA + Oxygen <=> Propenoyl-CoA + Hydrogen peroxide (R12356, EC 1.3.3.6). Catalysed by acyl-CoA oxidase: Acox3 (120958249), 120954608, ACOX1 (120954675), 120954676, 120956567.
2) Propenoyl-CoA <=> 3-Hydroxypropionyl-CoA. 3-Hydroxypropionyl-CoA <=> Propenoyl-CoA + H2O (R03045, EC 4.2.1.17). Catalysed by enoyl-CoA hydratase: Echs1 (120957174); enoyl-CoA hydratase / long-chain 3-hydroxyacyl-CoA dehydrogenase: Mtpalpha (120955422).
3) 3-Hydroxypropionyl-CoA <=> 3-Hydroxypropanoate. 3-Hydroxypropanoate + CoA <=> 3-Hydroxypropionyl-CoA + H2O (R03158, EC 3.1.2.4). Catalysed by 3-hydroxyisobutyryl-CoA hydrolase: Hibch (120953930).
4) 3-Hydroxypropanoate <=> 3-Oxopropanoate. 3-Hydroxypropanoate + NAD+ <=> 3-Oxopropanoate + NADH + H+ (R01608, EC 1.1.1.59). Catalysed by 3-hydroxyisobutyrate/3-hydroxypropionate dehydrogenase: 120949917.
5) 3-Oxopropanoate => Acetyl-CoA. 3-Oxopropanoate + CoA + NAD+ <=> Acetyl-CoA + CO2 + NADH + H+ (R00705, EC 1.2.1.18, 1.2.1.27). Catalysed by malonate-semialdehyde dehydrogenase (acetylating) / methylmalonate-semialdehyde dehydrogenase: 120953270. Alternatively: 3-Oxopropanoate + CoA + NADP+ <=> Acetyl-CoA + CO2 + NADPH + H+ (R00706, EC 1.2.1.18). Catalysed by malonate-semialdehyde dehydrogenase (acetylating) / methylmalonate-semialdehyde dehydrogenase: 120953270.

Pyrimidine degradation, uracil => beta-alanine, thymine => 3-aminoisobutanoate (module M00046, complete in this genome):
1) Uracil <=> 5,6-Dihydrouracil. 5,6-Dihydrouracil + NADP+ <=> Uracil + NADPH + H+ (R00978, EC 1.3.1.2). Catalysed by dihydropyrimidine dehydrogenase (NADP+): su(r) (120948807).
2) 5,6-Dihydrouracil <=> 3-Ureidopropionate. 5,6-Dihydrouracil + H2O <=> 3-Ureidopropionate (R02269, EC 3.5.2.2). Catalysed by dihydropyrimidinase: CRMP (120947547).
3) 3-Ureidopropionate <=> beta-Alanine. 3-Ureidopropionate + H2O <=> beta-Alanine + CO2 + Ammonia (R00905, EC 3.5.1.6). Catalysed by beta-ureidopropionase: 120959792.
4) New starting compound: Thymine => (R)-5,6-Dihydrothymine. (R)-5,6-Dihydrothymine + NADP+ <=> Thymine + NADPH + H+ (R01415, EC 1.3.1.2). Catalysed by dihydropyrimidine dehydrogenase (NADP+): su(r).
5) (R)-5,6-Dihydrothymine => (R)-3-Ureidoisobutyrate. (R)-5,6-Dihydrothymine + H2O <=> (R)-3-Ureidoisobutyrate (R03055, EC 3.5.2.2). Catalysed by dihydropyrimidinase: CRMP.
6) (R)-3-Ureidoisobutyrate => (R)-3-Amino-2-methylpropanoate. (R)-3-Ureidoisobutyrate + H2O <=> (R)-3-Amino-2-methylpropanoate + CO2 + Ammonia (R04666, EC 3.5.1.6). Catalysed by beta-ureidopropionase: 120959792.

Further reactions:
beta-Alanine <=> 3-Oxopropanoate. beta-Alanine + 2-Oxoglutarate <=> 3-Oxopropanoate + L-Glutamate (R00908, EC 2.6.1.19). Catalysed by 4-aminobutyrate aminotransferase / (S)-3-amino-2-methylpropionate transaminase: Gabat (120948680).
Carnosine => beta-Alanine + L-Histidine. Carnosine + H2O <=> beta-Alanine + L-Histidine (R01166, EC 3.4.13.18). Catalysed by cytosolic nonspecific dipeptidase: Cndp2 (120961493).
L-Aspartate => beta-Alanine. L-Aspartate <=> beta-Alanine + CO2 (R00489, EC 4.1.1.11, 4.1.1.15). Catalysed by glutamate decarboxylase: Gad1 (120952902); sulfinoalanine decarboxylase / aspartate 1-decarboxylase: 120954002, black (120958071).
Spermine => Spermidine + 3-Aminopropanal. Spermine + Oxygen + H2O <=> Spermidine + 3-Aminopropanal + Hydrogen peroxide (R09076, EC 1.5.3.16). Catalysed by spermine oxidase: 120947596, 120956002, 120961391, 120947595, 120950610.
3-Aminopropanal => beta-Alanine. 3-Aminopropanal + NAD+ + H2O <=> beta-Alanine + NADH + H+ (R00904, EC 1.2.1.3, 1.2.1.5). Catalysed by aldehyde dehydrogenase (NAD+): Aldh (120948220), 120955602, 120950343; aldehyde dehydrogenase (NAD(P)+): Aldh-III (120950851); aldehyde dehydrogenase family 7 member A1: Aldh7A1 (120959177).
4-Aminobutyraldehyde => 4-Aminobutanoate. 4-Aminobutyraldehyde + NAD+ + H2O <=> 4-Aminobutanoate + NADH + H+ (R02549, EC 1.2.1.3). Catalysed by aldehyde dehydrogenase (NAD+): Aldh, 120955602, 120950343; aldehyde dehydrogenase family 7 member A1: Aldh7A1.

Compounds on the reference map, across all species:
Acetyl-CoA; L-Aspartate; Malonyl-CoA; beta-Alanine; Propanoyl-CoA; Uracil; L-Histidine; 3-Oxopropanoate; Spermidine; 4-Aminobutanoate; Malonate; Carnosine; 5,6-Dihydrouracil; 4-Aminobutyraldehyde; Spermine; Propynoate; Pantothenate; Propenoyl-CoA; 1,3-Diaminopropane; 3-Hydroxypropanoate; N-Acetyl-beta-alanine; beta-Alanyl-N(pi)-methyl-L-histidine; beta-Alanyl-CoA; 3-Ureidopropionate; D-4'-Phosphopantothenate; Quinolinate; beta-Alanyl-L-arginine; beta-Alanyl-L-lysine; 3-Aminopropanal; 3-Hydroxypropionyl-CoA; beta-Nitropropanoate; 3-Aminopropiononitrile

Modules complete in this genome:
Pyrimidine degradation, uracil => beta-alanine, thymine => 3-aminoisobutanoate (M00046)
Malonate semialdehyde pathway, propanoyl-CoA => acetyl-CoA (M00013)

Related pathways:
Fatty acid biosynthesis; Pyrimidine metabolism; Alanine, aspartate and glutamate metabolism; Arginine and proline metabolism; Propanoate metabolism; Pantothenate and CoA biosynthesis
